Pathway: Phenylalanine, tyrosine and tryptophan biosynthesis - Candidatus Carsonella ruddii DC
KEGG pathway cri00400
Organism: Candidatus Carsonella ruddii DC (Prokaryotes > Bacteria > other Gammaproteobacteria > Carsonella)
Derived from the reference map by orthology, which does not show that the pathway is active here.
Class: Metabolism > Amino acid metabolism

Tryptophan biosynthesis, chorismate => tryptophan (module M00023, complete in this genome):
(1) Chorismate => Anthranilate. Chorismate + Ammonia <=> Anthranilate + Pyruvate + H2O (R00985, EC 4.1.3.27). Catalysed by anthranilate synthase component I: trpE (CRDC_00230); anthranilate synthase component II: trpG (CRDC_00235). Alternatively: Chorismate + L-Glutamine <=> Anthranilate + Pyruvate + L-Glutamate (R00986, EC 4.1.3.27). Catalysed by anthranilate synthase component I: trpE; anthranilate synthase component II: trpG.
(2) Anthranilate <=> N-(5-Phospho-D-ribosyl)anthranilate. N-(5-Phospho-D-ribosyl)anthranilate + Diphosphate <=> Anthranilate + 5-Phospho-alpha-D-ribose 1-diphosphate (R01073, EC 2.4.2.18). Catalysed by anthranilate phosphoribosyltransferase: trpD (CRDC_00240).
(3) N-(5-Phospho-D-ribosyl)anthranilate <=> 1-(2-Carboxyphenylamino)-1-deoxy-D-ribulose 5-phosphate (R03509, EC 5.3.1.24). Catalysed by phosphoribosylanthranilate isomerase: trpF (CRDC_00525).
(4) 1-(2-Carboxyphenylamino)-1-deoxy-D-ribulose 5-phosphate <=> Indoleglycerol phosphate. 1-(2-Carboxyphenylamino)-1-deoxy-D-ribulose 5-phosphate <=> Indoleglycerol phosphate + CO2 + H2O (R03508, EC 4.1.1.48). Catalysed by indole-3-glycerol phosphate synthase: trpC (CRDC_00245).
(5) Indoleglycerol phosphate <=> L-Tryptophan. L-Serine + Indoleglycerol phosphate <=> L-Tryptophan + D-Glyceraldehyde 3-phosphate + H2O (R02722, EC 4.2.1.20). Catalysed by tryptophan synthase alpha chain: trpA (CRDC_00710); tryptophan synthase beta chain: trpB (CRDC_00715).

Shikimate pathway, phosphoenolpyruvate + erythrose-4P => chorismate (module M00022, partly present):
(1) Phosphoenolpyruvate + D-Erythrose 4-phosphate => 2-Dehydro-3-deoxy-D-arabino-heptonate 7-phosphate. Phosphoenolpyruvate + D-Erythrose 4-phosphate + H2O <=> 2-Dehydro-3-deoxy-D-arabino-heptonate 7-phosphate + Orthophosphate (R01826, EC 2.5.1.54). Catalysed by 3-deoxy-7-phosphoheptulonate synthase: CRDC_00600.
(2) 2-Dehydro-3-deoxy-D-arabino-heptonate 7-phosphate => 3-Dehydroquinate. 2-Dehydro-3-deoxy-D-arabino-heptonate 7-phosphate <=> 3-Dehydroquinate + Orthophosphate (R03083, EC 4.2.3.4). Catalysed by 3-dehydroquinate synthase: aroB (CRDC_00155).
(3) 3-Dehydroquinate <=> 3-Dehydroshikimate. 3-Dehydroquinate <=> 3-Dehydroshikimate + H2O (R03084, EC 4.2.1.10). Catalysed by 3-dehydroquinate dehydratase II: aroQ (CRDC_00070).
(4) 3-Dehydroshikimate <=> Shikimate. Reaction R02413. No gene is listed for this step.
(5) Shikimate => Shikimate 3-phosphate. ATP + Shikimate <=> ADP + Shikimate 3-phosphate (R02412, EC 2.7.1.71). Catalysed by shikimate kinase: CRDC_00150.
(6) Shikimate 3-phosphate <=> 5-O-(1-Carboxyvinyl)-3-phosphoshikimate. Phosphoenolpyruvate + Shikimate 3-phosphate <=> Orthophosphate + 5-O-(1-Carboxyvinyl)-3-phosphoshikimate (R03460, EC 2.5.1.19). Catalysed by 3-phosphoshikimate 1-carboxyvinyltransferase: CRDC_00315.
(7) 5-O-(1-Carboxyvinyl)-3-phosphoshikimate => Chorismate. 5-O-(1-Carboxyvinyl)-3-phosphoshikimate <=> Chorismate + Orthophosphate (R01714, EC 4.2.3.5). Catalysed by chorismate synthase: aroC (CRDC_00500).

Further reactions:
* Chorismate <=> Prephenate (R01715, EC 5.4.99.5). Catalysed by chorismate mutase / prephenate dehydratase: CRDC_00310.
* Prephenate => Phenylpyruvate. Prephenate <=> Phenylpyruvate + H2O + CO2 (R01373, EC 4.2.1.51). Catalysed by chorismate mutase / prephenate dehydratase: CRDC_00310.
* Phenylpyruvate <=> L-Phenylalanine. L-Phenylalanine + 2-Oxoglutarate <=> Phenylpyruvate + L-Glutamate (R00694, EC 2.6.1.9). Catalysed by histidinol-phosphate aminotransferase: hisC (CRDC_00375).
* 3-(4-Hydroxyphenyl)pyruvate <=> L-Tyrosine. L-Tyrosine + 2-Oxoglutarate <=> 3-(4-Hydroxyphenyl)pyruvate + L-Glutamate (R00734, EC 2.6.1.9). Catalysed by histidinol-phosphate aminotransferase: hisC.
* L-Arogenate => L-Phenylalanine. L-Arogenate <=> L-Phenylalanine + H2O + CO2 (R00691, EC 4.2.1.51). Catalysed by chorismate mutase / prephenate dehydratase: CRDC_00310.
* Indoleglycerol phosphate <=> Indole. Indoleglycerol phosphate <=> Indole + D-Glyceraldehyde 3-phosphate (R02340, EC 4.2.1.20). Catalysed by tryptophan synthase alpha chain: trpA; tryptophan synthase beta chain: trpB.
* Indole => L-Tryptophan. L-Serine + Indole <=> L-Tryptophan + H2O (R00674, EC 4.2.1.20). Catalysed by tryptophan synthase alpha chain: trpA; tryptophan synthase beta chain: trpB.

Compounds on the reference map, across all species:
Phosphoenolpyruvate; L-Tryptophan; L-Phenylalanine; L-Tyrosine; Anthranilate; 5-Phospho-alpha-D-ribose 1-diphosphate; Phenylpyruvate; 3,4-Dihydroxybenzoate; Chorismate; Prephenate; D-Erythrose 4-phosphate; Quinate; D-Fructose 1,6-bisphosphate; L-Aspartate 4-semialdehyde; Indole; Shikimate; 3-Hydroxybenzoate; L-Arogenate; 3-Dehydroquinate; D-Fructose 1-phosphate; 3-(4-Hydroxyphenyl)pyruvate; 5-O-(1-Carboxyvinyl)-3-phosphoshikimate; 1-(2-Carboxyphenylamino)-1-deoxy-D-ribulose 5-phosphate; 3-Dehydroshikimate; Shikimate 3-phosphate; Indoleglycerol phosphate; N-(5-Phospho-D-ribosyl)anthranilate; 2-Dehydro-3-deoxy-D-arabino-heptonate 7-phosphate; 6-Deoxy-5-ketofructose 1-phosphate; 2-Amino-3,7-dideoxy-D-threo-hept-6-ulosonic acid; L-Homophenylalanine; 2-Oxo-4-phenylbutyric acid; 2-Benzylmalic acid; 3-Benzylmalic acid; (4R,5R)-4,5-Dihydroxycyclohexa-1(6),2-diene-1-carboxylate

Modules complete in this genome:
* Tryptophan biosynthesis, chorismate => tryptophan (M00023)

Related pathways:
* Pentose phosphate pathway; Carbon fixation by Calvin cycle
